A KEGG organism pathway
Organism: Brenneria nigrifluens (Prokaryotes > Bacteria > Enterobacteria > Brenneria)
Derived from the reference map by orthology, which does not show that the pathway is active here.

Reaction sequence 1
Step 1: L-Glutamate => N-Acetyl-L-glutamate. Acetyl-CoA + L-Glutamate <=> CoA + N-Acetyl-L-glutamate (R00259, EC 2.3.1.1). Catalysed by amino-acid N-acetyltransferase: EH206_17675.
Step 2: N-Acetyl-L-glutamate => N-Acetyl-L-glutamate 5-phosphate. ATP + N-Acetyl-L-glutamate <=> ADP + N-Acetyl-L-glutamate 5-phosphate (R02649, EC 2.7.2.8). Catalysed by acetylglutamate kinase: argB (EH206_01050).
Step 3: N-Acetyl-L-glutamate 5-phosphate => N-Acetyl-L-glutamate 5-semialdehyde. N-Acetyl-L-glutamate 5-semialdehyde + Orthophosphate + NADP+ <=> N-Acetyl-L-glutamate 5-phosphate + NADPH + H+ (R03443, EC 1.2.1.38). Catalysed by N-acetyl-gamma-glutamyl-phosphate reductase: EH206_01045.
Step 4: N-Acetyl-L-glutamate 5-semialdehyde => N-Acetylornithine. N-Acetylornithine + 2-Oxoglutarate <=> N-Acetyl-L-glutamate 5-semialdehyde + L-Glutamate (R02283, EC 2.6.1.11). Catalysed by acetylornithine/N-succinyldiaminopimelate aminotransferase: EH206_21080.
Step 5: N-Acetylornithine => L-Ornithine. N-Acetylornithine + H2O <=> Acetate + L-Ornithine (R00669, EC 3.5.1.16). Catalysed by acetylornithine deacetylase: EH206_01040, argE (EH206_03755).

Reaction sequence 2
Step 1: Carbamoyl phosphate + L-Ornithine => L-Citrulline. Carbamoyl phosphate + L-Ornithine <=> Orthophosphate + L-Citrulline (R01398, EC 2.1.3.3). Catalysed by ornithine carbamoyltransferase: argF (EH206_20120).
Step 2: L-Citrulline + L-Aspartate => N-(L-Arginino)succinate. ATP + L-Citrulline + L-Aspartate <=> AMP + Diphosphate + N-(L-Arginino)succinate (R01954, EC 6.3.4.5). Catalysed by argininosuccinate synthase: EH206_00595.
Step 3: N-(L-Arginino)succinate => L-Arginine + Fumarate. N-(L-Arginino)succinate <=> Fumarate + L-Arginine (R01086, EC 4.3.2.1). Catalysed by argininosuccinate lyase: EH206_01055.

Further reactions
N-Acetyl-L-citrulline => L-Citrulline. N-Acetyl-L-citrulline + H2O <=> Acetate + L-Citrulline (R09107, EC 3.5.1.16). Catalysed by acetylornithine deacetylase: EH206_01040, argE.
Ammonia => L-Glutamine. ATP + L-Glutamate + Ammonia <=> ADP + Orthophosphate + L-Glutamine (R00253, EC 6.3.1.2). Catalysed by glutamine synthetase: EH206_22315.
Urea <=> Urea-1-carboxylate. ATP + Urea + HCO3- <=> ADP + Orthophosphate + Urea-1-carboxylate (R00774, EC 6.3.4.6). Catalysed by urea/guanidine carboxylase: uca (EH206_00355), EH206_16580.
Urea-1-carboxylate => CO2. Urea-1-carboxylate + H2O <=> 2 CO2 + 2 Ammonia (R00005, EC 3.5.1.54). Catalysed by allophanate hydrolase: atzF (EH206_10075).
Urea => Ammonia + HCO3-. Urea + 2 H2O <=> HCO3- + 2 Ammonia (R13420, EC 3.5.1.5). Catalysed by urease subunit alpha: ureC (EH206_01640); urease subunit beta: EH206_01645; urease subunit gamma: EH206_01650.
2-Oxoglutarate => L-Glutamate. L-Alanine + 2-Oxoglutarate <=> Pyruvate + L-Glutamate (R00258, EC 2.6.1.2). Catalysed by alanine-synthesizing transaminase: EH206_06980.
2-Oxoglutarate => L-Glutamate. L-Aspartate + 2-Oxoglutarate <=> Oxaloacetate + L-Glutamate (R00355, EC 2.6.1.1). Catalysed by aspartate aminotransferase: EH206_14745; aspartate aminotransferase: EH206_12775.

The pathway described above: Arginine biosynthesis - Brenneria nigrifluens
KEGG pathway bng00220
Class: Metabolism > Amino acid metabolism

Modules complete in this genome
Ornithine biosynthesis, glutamate => ornithine (M00028)
Arginine biosynthesis, ornithine => arginine (M00844)
